One subsystem of Gut microbiome atlas model msp_0917, a genome-scale metabolic model of unclassified Clostridiales 5 (metagenomic species pangenome msp_0917): 17 reactions.
The model file names no subsystems; reactions are grouped by the subsystem or pathway that their identifiers have in BiGG, VMH, KEGG or MetaCyc, so a group may be only a fragment of its pathway.

1. NAD+ phosphohydrolase, EC 3.6.1.22, 3.6.1.9
   H2O + NAD -> AMP + Nicotinamide ribonucleotide  (cytosol)

2. ATP:nicotinamide-nucleotide adenylyltransferase, EC 2.7.7.1, 2.7.7.18
   ATP + Nicotinamide ribonucleotide <-> NAD + PPi  (cytosol)

3. Nicotinamide-D-ribonucleotide amidohydrolase, EC 3.5.1.42
   H2O + Nicotinamide ribonucleotide -> NH3 + Nicotinate ribonucleotide  (cytosol)

4. Nicotinate D-ribonucleotide:pyrophosphate phosphoribosyltransferase, EC 2.4.2.11
   PPi + Nicotinate ribonucleotide <-> H+ + PRPP + Niacin  (cytosol)

5. Nicotinate D-ribonucleoside:orthophosphate ribosyltransferase, EC 2.4.2.1
   Phosphate + Nicotinate D-ribonucleoside <-> Niacin + Ribose 1-phosphate  (cytosol)

6. N-Ribosylnicotinamide:orthophosphate ribosyltransferase, EC 2.4.2.1
   Phosphate + N-Ribosylnicotinamide <-> Nicotinamide + Ribose 1-phosphate  (cytosol)

7. Nicotinamide amidohydrolase, EC 3.5.1.19
   H2O + Nicotinamide -> NH3 + Niacin  (cytosol)

8. ATP:nicotinamide-nucleotide adenylyltransferase, EC 2.7.7.1, 2.7.7.18
   ATP + Nicotinate ribonucleotide <-> PPi + Deamido-NAD  (cytosol)

9. Deamino-NAD+:ammonia ligase (AMP-forming), EC 6.3.1.5
   ATP + NH3 + Deamido-NAD -> NAD + PPi + AMP  (cytosol)

10. Deamido-NAD+:L-glutamine amido-ligase (AMP-forming), EC 6.3.5.1
   H2O + ATP + L-Glutamine + Deamido-NAD -> NAD + PPi + AMP + L-Glutamate  (cytosol)

11. Deamino-NAD+ nucleotidohydrolase, EC 3.6.1.9, 3.6.1.22
   H2O + Deamido-NAD -> AMP + Nicotinate ribonucleotide  (cytosol)

12. Nicotinate D-ribonucleotide phosphohydrolase, EC 3.1.3.5
   H2O + Nicotinate ribonucleotide -> Phosphate + H+ + Nicotinate D-ribonucleoside  (cytosol)

13. Nicotinamide ribonucleotide phosphohydrolase, EC 3.1.3.5
   H2O + Nicotinamide ribonucleotide -> Phosphate + H+ + N-Ribosylnicotinamide  (cytosol)

14. N-Ribosylnicotinamide ribohydrolase, EC 3.2.2.1
   H2O + N-Ribosylnicotinamide -> H+ + D-Ribose + Nicotinamide  (cytosol)

15. ATP:NAD+ 2'-phosphotransferase, EC 2.7.1.23
   ATP + NAD -> NADP + ADP  (cytosol)

16. L-aspartate oxidase, EC 1.4.3.16
   O2 + L-Aspartate -> H2O2 + H+ + Iminoaspartate  (cytosol)

17. Pyrazinamidase, EC 3.5.1.-
   H2O + Maleamate -> NH3 + Maleate  (cytosol)

Subsystem: Nicotinate and nicotinamide metabolism